Organism: Calamus simplicifolius
Source: MapMan bin assignment (PLAZA 5.0)

Component (1):
CALSI_Maker00002875

Component (1):
CALSI_Maker00006601

MapMan bin: Cell cycle organisation > mitosis and meiosis > meiotic recombination > meiotic crossover > class I interference-sensitive crossover pathway > MSH4-MSH5 Holliday junction stabilizing heterodimer
Identifier: 13.3.5.5.1.2
Parent bin: Cell cycle organisation > mitosis and meiosis > meiotic recombination > meiotic crossover > class I interference-sensitive crossover pathway
Child terms with annotated genes: Cell cycle organisation > mitosis and meiosis > meiotic recombination > meiotic crossover > class I interference-sensitive crossover pathway > MSH4-MSH5 Holliday junction stabilizing heterodimer > component MSH4 (1); Cell cycle organisation > mitosis and meiosis > meiotic recombination > meiotic crossover > class I interference-sensitive crossover pathway > MSH4-MSH5 Holliday junction stabilizing heterodimer > component MSH5 (1)
